Organism: Erwinia psidii. Proteins placed by automatic annotation (unreviewed entries).

Sub-pathway: 4-methyl-5-(2-phosphoethyl)-thiazole from 5-(2-hydroxyethyl)-4-methylthiazole
Step 1 of 1: hydroxyethylthiazole kinase (EC 2.7.1.50). Genes: thiM (EB241_00440, A0A3N6TX29)
  5-(2-hydroxyethyl)-4-methylthiazole + ATP = 4-methyl-5-(2-phosphooxyethyl)-thiazole + ADP + H(+) [RHEA:24212]

Sub-pathway: thiamine phosphate from 4-amino-2-methyl-5-diphosphomethylpyrimidine and 4-methyl-5-(2-phosphoethyl)-thiazole
Step 1 of 1: thiamine phosphate synthase (EC 2.5.1.3). Genes: thiE (EB241_07585, A0A3N6USQ3)
  2-(2-carboxy-4-methylthiazol-5-yl)ethyl phosphate + 4-amino-2-methyl-5-(diphosphooxymethyl)pyrimidine + 2 H(+) = thiamine phosphate + CO2 + diphosphate [RHEA:47848]
  2-[(2R,5Z)-2-carboxy-4-methylthiazol-5(2H)-ylidene]ethyl phosphate + 4-amino-2-methyl-5-(diphosphooxymethyl)pyrimidine + 2 H(+) = thiamine phosphate + CO2 + diphosphate [RHEA:47844]
  4-methyl-5-(2-phosphooxyethyl)-thiazole + 4-amino-2-methyl-5-(diphosphooxymethyl)pyrimidine + H(+) = thiamine phosphate + diphosphate [RHEA:22328]

Sub-pathway: thiamine phosphate from thiamine
Step 1 of 1: thiamine kinase (EC 2.7.1.89). Genes: thiK (EB241_13895, A0A3N6TQU3)
  thiamine + ATP = thiamine phosphate + ADP + H(+) [RHEA:12012]

Sub-pathway: thiamine diphosphate from thiamine phosphate
Step 1 of 1: thiamine-phosphate kinase (EC 2.7.4.16). Genes: thiL (EB241_03110, A0A3N6UU00)
  thiamine phosphate + ATP = thiamine diphosphate + ADP [RHEA:15913]

Not placed at a step:
Member: tRNA uracil 4-sulfurtransferase (EC 2.8.1.4). Genes: thiI (EB241_03075, A0A3N6SHM9)
  [ThiI sulfur-carrier protein]-S-sulfanyl-L-cysteine + a uridine in tRNA + 2 reduced [2Fe-2S]-[ferredoxin] + ATP + H(+) = [ThiI sulfur-carrier protein]-L-cysteine + a 4-thiouridine in tRNA + 2 oxidized [2Fe-2S]-[ferredoxin] + AMP + diphosphate [RHEA:24176]
  [ThiS sulfur-carrier protein]-C-terminal Gly-Gly-AMP + S-sulfanyl-L-cysteinyl-[cysteine desulfurase] + AH2 = [ThiS sulfur-carrier protein]-C-terminal-Gly-aminoethanethioate + L-cysteinyl-[cysteine desulfurase] + A + AMP + 2 H(+) [RHEA:43340]
Member: phosphomethylpyrimidine synthase (EC 4.1.99.17). Genes: thiC (EB241_07590, A0A3N6SCD1)
  5-amino-1-(5-phospho-beta-D-ribosyl)imidazole + S-adenosyl-L-methionine = 4-amino-2-methyl-5-(phosphooxymethyl)pyrimidine + CO + 5'-deoxyadenosine + formate + L-methionine + 3 H(+) [RHEA:24840]
Member: thiazole synthase (EC 2.8.1.10). Genes: thiG (EB241_07570, A0A3N6SMT8)
  [ThiS sulfur-carrier protein]-C-terminal-Gly-aminoethanethioate + 2-iminoacetate + 1-deoxy-D-xylulose 5-phosphate = [ThiS sulfur-carrier protein]-C-terminal Gly-Gly + 2-[(2R,5Z)-2-carboxy-4-methylthiazol-5(2H)-ylidene]ethyl phosphate + 2 H2O + H(+) [RHEA:26297]
Other members. Genes: thiD (EB241_00435, A0A3N6SLT3)

Pathway: thiamine diphosphate biosynthesis (cofactor biosynthesis) in Erwinia psidii.
